Pathway: Inositol phosphate metabolism - Flavobacterium pectinovorum
KEGG pathway fpec00562
Organism: Flavobacterium pectinovorum (Prokaryotes > Bacteria > Bacteroidota > Flavobacterium)
The steps and any description are KEGG's general ones. This genome's genes are matched to them by orthology.
Class: Metabolism > Carbohydrate metabolism

Reactions:
  1D-myo-Inositol 3-phosphate => myo-Inositol. 1D-myo-Inositol 3-phosphate + H2O <=> myo-Inositol + Orthophosphate (R01187, EC 3.1.3.25). Catalysed by myo-inositol-1(or 4)-monophosphatase: Q1W71_07740.
  Inositol 1-phosphate => myo-Inositol. Inositol 1-phosphate + H2O <=> myo-Inositol + Orthophosphate (R01185, EC 3.1.3.25). Catalysed by myo-inositol-1(or 4)-monophosphatase: Q1W71_07740.
  Glycerone phosphate => D-Glyceraldehyde 3-phosphate. D-Glyceraldehyde 3-phosphate <=> Glycerone phosphate (R01015, EC 5.3.1.1). Catalysed by triosephosphate isomerase (TIM): tpiA (Q1W71_01480).
  myo-Inositol => D-Glucuronate. myo-Inositol + Oxygen <=> D-Glucuronate + H2O (R01184, EC 1.13.99.1). Catalysed by inositol oxygenase: Q1W71_07920.
  myo-Inositol 4-phosphate => myo-Inositol. myo-Inositol 4-phosphate + H2O <=> myo-Inositol + Orthophosphate (R01186, EC 3.1.3.25). Catalysed by myo-inositol-1(or 4)-monophosphatase: Q1W71_07740.
  Phytic acid => D-myo-Inositol 1,2,4,5,6-pentakisphosphate. Phytic acid + H2O <=> D-myo-Inositol 1,2,4,5,6-pentakisphosphate + Orthophosphate (R03371, EC 3.1.3.8). Catalysed by 3-phytase: Q1W71_19110.
